Taurine and hypotaurine metabolism - Legionella israelensis
KEGG pathway lib00430
Organism: Legionella israelensis (Prokaryotes > Bacteria > other Gammaproteobacteria > Legionella)
Derived from the reference map by orthology, which does not show that the pathway is active here.
Class: Metabolism > Metabolism of other amino acids

Phosphate acetyltransferase-acetate kinase pathway, acetyl-CoA => acetate (module M00579, complete in this genome):
Step 1: Acetyl-CoA <=> Acetyl phosphate. Acetyl-CoA + Orthophosphate <=> CoA + Acetyl phosphate (R00230, EC 2.3.1.8). Catalysed by phosphate acetyltransferase: E4T55_10840, E4T55_11210.
Step 2: Acetyl phosphate <=> Acetate. ATP + Acetate <=> ADP + Acetyl phosphate (R00315, EC 2.7.2.1). Catalysed by acetate kinase: E4T55_10835, E4T55_11215.

Further reactions:
L-Glutamate => 2-Oxoglutarate. L-Glutamate + NAD+ + H2O <=> 2-Oxoglutarate + Ammonia + NADH + H+ (R00243, EC 1.4.1.2). Catalysed by glutamate dehydrogenase: E4T55_14550.
Taurine => 5-L-Glutamyl-taurine. (5-L-Glutamyl)-peptide + Taurine <=> Peptide + 5-L-Glutamyl-taurine (R01687, EC 2.3.2.2). Catalysed by gamma-glutamyltranspeptidase / glutathione hydrolase: ggt (E4T55_09885).
L-Alanine <=> Pyruvate. L-Alanine + NAD+ + H2O <=> Pyruvate + Ammonia + NADH + H+ (R00396, EC 1.4.1.1). Catalysed by alanine dehydrogenase: ald (E4T55_13800).

Modules complete in this genome:
Phosphate acetyltransferase-acetate kinase pathway, acetyl-CoA => acetate (M00579)
